Trehalose biosynthesis in Pseudarthrobacter sulfonivorans

Class: Glycan biosynthesis. Proteins placed by automatic annotation (unreviewed entries).

Member: trehalose-phosphatase (EC 3.1.3.12). Genes: AU252_06470 (A0A0U3QKN9)
  alpha,alpha-trehalose 6-phosphate + H2O = alpha,alpha-trehalose + phosphate [RHEA:23420]
Other members. Genes: AU252_17210 (A0A0U3QST4)
